Trehalose biosynthesis in Enemella evansiae

Class: Glycan biosynthesis. Proteins placed by automatic annotation (unreviewed entries).

Member: trehalose-phosphatase (EC 3.1.3.12). Genes: otsB (CGZ94_20610, A0A255G4V3)
  alpha,alpha-trehalose 6-phosphate + H2O = alpha,alpha-trehalose + phosphate [RHEA:23420]
Other members. Genes: treZ (CGZ94_09815, A0A255GG36)
